A KEGG organism pathway
Organism: Pectobacterium quasiaquaticum (Prokaryotes > Bacteria > Enterobacteria > Pectobacterium)
Genes are placed on KEGG's reference pathway by orthology. The organism may not use every step.

Reactions:
- Daidzin => Daidzein. Daidzin + H2O <=> Daidzein + beta-D-Glucose (R13051, EC 3.2.1.21). Catalysed by beta-glucosidase: bglX (IG609_012580).
- Genistin => Genistein. Genistin + H2O <=> Genistein + beta-D-Glucose (R13052, EC 3.2.1.21). Catalysed by beta-glucosidase: bglX.
- Isoquercitrin => Quercetin. Isoquercitrin + H2O <=> Quercetin + beta-D-Glucose (R13065, EC 3.2.1.21). Catalysed by beta-glucosidase: bglX.
- Naringenin 7-O-beta-D-glucoside => Naringenin. Naringenin 7-O-beta-D-glucoside + H2O <=> Naringenin + beta-D-Glucose (R13081, EC 3.2.1.21). Catalysed by beta-glucosidase: bglX.

Name of this pathway: Degradation of flavonoids - Pectobacterium quasiaquaticum
KEGG pathway pqu00946
Class: Metabolism > Biosynthesis of other secondary metabolites
